Organism: Mangrovihabitans endophyticus. Proteins placed by automatic annotation (unreviewed entries).

Sub-pathway: L-cysteine from L-homocysteine and L-serine
Step 1 of 2: cystathionine beta-synthase (EC 4.2.1.22). Genes: GCM10012284_46630 (A0A8J3C3Y0)
  L-homocysteine + L-serine = L,L-cystathionine + H2O [RHEA:10112]

Pathway: L-cysteine biosynthesis (amino-acid biosynthesis) in Mangrovihabitans endophyticus.
